Organism: Labilibaculum manganireducens. Proteins placed by automatic annotation (unreviewed entries).

Sub-pathway: L-leucine from 3-methyl-2-oxobutanoate
Step 1 of 4: 2-isopropylmalate synthase (EC 2.3.3.13). Genes: leuA (BZG01_16825, A0A2N3HY66)
  3-methyl-2-oxobutanoate + acetyl-CoA + H2O = (2S)-2-isopropylmalate + CoA + H(+) [RHEA:21524]
Step 2 of 4: 3-isopropylmalate dehydratase (EC 4.2.1.33). Genes: leuC (BZG01_16820, A0A2N3HY15), leuD (BZG01_16815, A0A2N3HY22), leuC (BZG01_06555, A0A2N3IBK6)
  (2R,3S)-3-isopropylmalate = (2S)-2-isopropylmalate [RHEA:32287]
Step 3 of 4: 3-isopropylmalate dehydrogenase (EC 1.1.1.85). Genes: leuB (BZG01_16805, A0A2N3HXZ8)
  (2R,3S)-3-isopropylmalate + NAD(+) = 4-methyl-2-oxopentanoate + CO2 + NADH [RHEA:32271]
Step 4 of 4: branched-chain-amino-acid transaminase (EC 2.6.1.42). Genes: BZG01_10465 (A0A2N3I8T3)
  L-leucine + 2-oxoglutarate = 4-methyl-2-oxopentanoate + L-glutamate [RHEA:18321]
  L-isoleucine + 2-oxoglutarate = (S)-3-methyl-2-oxopentanoate + L-glutamate [RHEA:24801]
  L-valine + 2-oxoglutarate = 3-methyl-2-oxobutanoate + L-glutamate [RHEA:24813]

Pathway: L-leucine biosynthesis (amino-acid biosynthesis) in Labilibaculum manganireducens.
